Isoprenoid biosynthesis in Fluviibacter phosphoraccumulans ICHIAU1

Genome GCF_009938305.1 (Betaproteobacteria); 8 of 18 orthologous groups present.

- GpsA, Glycerol-3-phosphate dehydrogenase (COG0240; EC 1.1.1.94): ICHIAU1_RS04665 (WP_162050590.1, 336 aa)
- Dxr, 1-deoxy-D-xylulose 5-phosphate reductoisomerase (COG0743; EC 1.1.1.267): ICHIAU1_RS09530 (WP_162049712.1, 393 aa)
- IspA, Geranylgeranyl pyrophosphate synthase (COG0142; EC 2.5.1.10): ICHIAU1_RS00885 (WP_162050870.1, 309 aa), ICHIAU1_RS05060 (WP_162050522.1, 293 aa)
- IspD, 2-C-methyl-D-erythritol 4-phosphate cytidylyltransferase (COG1211; EC 2.7.7.60): ICHIAU1_RS09035 (WP_162049804.1, 237 aa)
- IspE, 4-diphosphocytidyl-2-C-methyl-D-erythritol 2-phosphate synthase (COG1947; EC 2.7.1.148): ICHIAU1_RS04115 (WP_162051005.1, 290 aa)
- IspF, 2-C-methyl-D-erythritol 2,4-cyclodiphosphate synthase (COG0245; EC 4.6.1.12): ICHIAU1_RS09030 (WP_162049805.1, 170 aa)
- IspG, 4-hydroxy-3-methylbut-2-enyl diphosphate synthase IspG/GcpE (COG0821; EC 1.17.7.1;EC 1.17.7.3): ICHIAU1_RS05645 (WP_162050425.1, 406 aa)
- IspH, 4-Hydroxy-3-methylbut-2-enyl diphosphate reductase IspH (COG0761; EC 1.17.7.4): ICHIAU1_RS10650 (WP_162050899.1, 306 aa)
Not found in this genome: GlpA (COG0578), DAK1 (COG2376), GldA (COG0371), PksG (COG3425), HMG1 (COG1257), ERG12 (COG1577), ERG8 (COG3890), MVD1 (COG3407), Idi (COG1443), LldD (COG1304)
